Organism: Mycobacterium riyadhense. Proteins placed by automatic annotation (unreviewed entries).

Sub-pathway: (S)-malate from isocitrate
Step 2 of 2: malate synthase (EC 2.3.3.9). Genes: glcB (AWC22_12675, A0A1X2D9H5)
  glyoxylate + acetyl-CoA + H2O = (S)-malate + CoA + H(+) [RHEA:18181]

Pathway: glyoxylate cycle (carbohydrate metabolism) in Mycobacterium riyadhense.
